Riboflavin biosynthesis in Rhizorhabdus dicambivorans

Class: Cofactor biosynthesis. Proteins placed by automatic annotation (unreviewed entries).

Sub-pathway: 2-hydroxy-3-oxobutyl phosphate from D-ribulose 5-phosphate
Step 1 of 1: 3,4-dihydroxy-2-butanone-4-phosphate synthase (EC 4.1.99.12). Genes: ribB (COO09_19895, A0A2A4FNY7), COO09_19645 (A0A2A4FT10)
  D-ribulose 5-phosphate = (2S)-2-hydroxy-3-oxobutyl phosphate + formate + H(+) [RHEA:18457]

Sub-pathway: 5-amino-6-(D-ribitylamino)uracil from GTP
Step 1 of 4: GTP cyclohydrolase II (EC 3.5.4.25). Genes: ribA (COO09_11185, A0A2A4FWU2)
  GTP + 4 H2O = 2,5-diamino-6-hydroxy-4-(5-phosphoribosylamino)-pyrimidine + formate + 2 phosphate + 3 H(+) [RHEA:23704]

Sub-pathway: riboflavin from 2-hydroxy-3-oxobutyl phosphate and 5-amino-6-(D-ribitylamino)uracil
Step 1 of 2: 6,7-dimethyl-8-ribityllumazine synthase (EC 2.5.1.78). Genes: ribH (COO09_19890, A0A2A4FS02)
  (2S)-2-hydroxy-3-oxobutyl phosphate + 5-amino-6-(D-ribitylamino)uracil = 6,7-dimethyl-8-(1-D-ribityl)lumazine + phosphate + 2 H2O + H(+) [RHEA:26152]

Not placed at a step:
Other members. Genes: ribD (COO09_19905, A0A2A4FQN3)
